A KEGG organism pathway
Organism: Flavobacterium enshiense (Prokaryotes > Bacteria > Bacteroidota > Flavobacterium)
Derived from the reference map by orthology, which does not show that the pathway is active here.

## Reaction sequence 1
(1) D-Fructose 6-phosphate <=> D-Mannose 6-phosphate. D-Mannose 6-phosphate <=> D-Fructose 6-phosphate (R00772, EC 5.3.1.8). Catalysed by mannose-6-phosphate isomerase: LZF87_06765.
(2) D-Mannose 6-phosphate <=> D-Mannose 1-phosphate (R01818, EC 5.4.2.8). Catalysed by phosphomannomutase: glmM (LZF87_08565).
(3) D-Mannose 1-phosphate <=> GDP-mannose. GTP + D-Mannose 1-phosphate <=> Diphosphate + GDP-mannose (R00885, EC 2.7.7.13). Catalysed by mannose-1-phosphate guanylyltransferase: LZF87_05815.

## Reaction sequence 2 (genes listed for only part of it)
(1) D-Fructose 6-phosphate => D-Glucosamine 6-phosphate. L-Glutamine + D-Fructose 6-phosphate <=> L-Glutamate + D-Glucosamine 6-phosphate (R00768, EC 2.6.1.16). Catalysed by glutamine---fructose-6-phosphate transaminase (isomerizing): glmS (LZF87_02510).
(2) D-Glucosamine 6-phosphate <=> alpha-D-Glucosamine 1-phosphate. Reaction R02060. No gene is listed for this step.
(3) alpha-D-Glucosamine 1-phosphate => N-Acetyl-alpha-D-glucosamine 1-phosphate. Reaction R05332. No gene is listed for this step.
(4) N-Acetyl-alpha-D-glucosamine 1-phosphate => UDP-N-acetyl-alpha-D-glucosamine. Reaction R00416. No gene is listed for this step.
(5) UDP-N-acetyl-alpha-D-glucosamine => UDP-N-acetyl-3-(1-carboxyvinyl)-D-glucosamine. Phosphoenolpyruvate + UDP-N-acetyl-alpha-D-glucosamine <=> UDP-N-acetyl-3-(1-carboxyvinyl)-D-glucosamine + Orthophosphate (R00660, EC 2.5.1.7). Catalysed by UDP-N-acetylglucosamine 1-carboxyvinyltransferase: murA (LZF87_14465).
(6) UDP-N-acetyl-3-(1-carboxyvinyl)-D-glucosamine => UDP-N-acetylmuramate. UDP-N-acetylmuramate + NAD+ <=> UDP-N-acetyl-3-(1-carboxyvinyl)-D-glucosamine + NADH + H+ (R03191, EC 1.3.1.98). Catalysed by UDP-N-acetylmuramate dehydrogenase: murB (LZF87_06985). Alternatively: UDP-N-acetylmuramate + NADP+ <=> UDP-N-acetyl-3-(1-carboxyvinyl)-D-glucosamine + NADPH + H+ (R03192, EC 1.3.1.98). Catalysed by UDP-N-acetylmuramate dehydrogenase: murB.

## Further reactions
* 1,6-Anhydro-N-acetyl-beta-muramate => N-Acetylmuramic acid 6-phosphate. ATP + 1,6-Anhydro-N-acetyl-beta-muramate + H2O <=> ADP + N-Acetylmuramic acid 6-phosphate (R12755, EC 2.7.1.170). Catalysed by anhydro-N-acetylmuramic acid kinase: LZF87_05730.
* alpha-D-Glucose 6-phosphate <=> D-Glucose 1-phosphate. D-Glucose 1-phosphate <=> alpha-D-Glucose 6-phosphate (R00959, EC 5.4.2.2). Catalysed by phosphoglucomutase: LZF87_14370.
* UDP-glucose => UDP-glucuronate. UDP-glucose + H2O + 2 NAD+ <=> UDP-glucuronate + 2 NADH + 2 H+ (R00286, EC 1.1.1.22). Catalysed by UDPglucose 6-dehydrogenase: LZF87_06420.
* UDP-glucose <=> UDP-alpha-D-galactose (R00291, EC 5.1.3.2). Catalysed by UDP-glucose 4-epimerase: galE (LZF87_01270).
* UDP-N-acetyl-alpha-D-glucosamine <=> UDP-N-acetyl-D-galactosamine (R00418, EC 5.1.3.7). Catalysed by UDP-N-acetylglucosamine/UDP-N-acetyl-alpha-D-glucosaminouronate 4-epimerase: LZF87_06415.
* UDP-N-acetyl-alpha-D-glucosamine <=> UDP-N-acetyl-D-mannosamine (R00420, EC 5.1.3.14). Catalysed by UDP-N-acetylglucosamine 2-epimerase (non-hydrolysing): wecB (LZF87_06610).
* Chitobiose => N-Acetyl-D-glucosamine. Chitobiose + H2O <=> 2 N-Acetyl-D-glucosamine (R00022, EC 3.2.1.52). Catalysed by hexosaminidase: LZF87_05385.
* N-Acetylmuramic acid 6-phosphate <=> N-Acetyl-D-glucosamine 6-phosphate. (R)-Lactate + N-Acetyl-D-glucosamine 6-phosphate <=> N-Acetylmuramic acid 6-phosphate + H2O (R08555, EC 4.2.1.126). Catalysed by N-acetylmuramic acid 6-phosphate etherase: murQ (LZF87_11585).
* alpha-D-Glucose 6-phosphate <=> beta-D-Fructose 6-phosphate (R02740, EC 5.3.1.9). Catalysed by glucose-6-phosphate isomerase: pgi (LZF87_02645).
* alpha-D-Glucose 6-phosphate <=> D-Fructose 6-phosphate (R13199, EC 5.3.1.9). Catalysed by glucose-6-phosphate isomerase: pgi.
* D-Glucose 1-phosphate => dTDP-glucose. dTTP + D-Glucose 1-phosphate <=> Diphosphate + dTDP-glucose (R02328, EC 2.7.7.24). Catalysed by glucose-1-phosphate thymidylyltransferase: rfbA (LZF87_03310), LZF87_03525.

This pathway is Amino sugar and nucleotide sugar metabolism - Flavobacterium enshiense.
KEGG pathway feh00520
Class: Metabolism > Glycan biosynthesis and metabolism

## Modules complete in this genome
* GDP-Man biosynthesis, Fru-6P => GDP-Man (M01000)
